A KEGG organism pathway
Organism: Metabacillus sediminilitoris (Prokaryotes > Bacteria > Bacilli > Metabacillus)
Projected from a reference pathway through KEGG orthologs, so not all of it need apply to this organism.

## Reactions
* Phosphonoacetaldehyde => Acetaldehyde. Phosphonoacetaldehyde + H2O <=> Acetaldehyde + Orthophosphate (R00747, EC 3.11.1.1). Catalysed by phosphonoacetaldehyde hydrolase: GMB29_26370.
* Methylphosphonate => alpha-D-Ribose 1-methylphosphonate 5-triphosphate. ATP + Methylphosphonate <=> alpha-D-Ribose 1-methylphosphonate 5-triphosphate + Adenine (R10185, EC 2.7.8.37). Catalysed by alpha-D-ribose 1-methylphosphonate 5-triphosphate synthase subunit PhnL: phnL (GMB29_03815); alpha-D-ribose 1-methylphosphonate 5-triphosphate synthase subunit PhnI: GMB29_03790; alpha-D-ribose 1-methylphosphonate 5-triphosphate synthase subunit PhnH: phnH (GMB29_03785); alpha-D-ribose 1-methylphosphonate 5-triphosphate synthase subunit PhnG: phnG (GMB29_03780).
* alpha-D-Ribose 1-methylphosphonate 5-triphosphate => alpha-D-Ribose 1-methylphosphonate 5-phosphate. alpha-D-Ribose 1-methylphosphonate 5-triphosphate + H2O <=> alpha-D-Ribose 1-methylphosphonate 5-phosphate + Diphosphate (R10186, EC 3.6.1.63). Catalysed by alpha-D-ribose 1-methylphosphonate 5-triphosphate diphosphatase: phnM (GMB29_03805).
* alpha-D-Ribose 1-methylphosphonate 5-phosphate => Methane + alpha-D-Ribose 1,2-cyclic phosphate 5-phosphate. alpha-D-Ribose 1-methylphosphonate 5-phosphate + S-Adenosyl-L-methionine + Reduced acceptor <=> alpha-D-Ribose 1,2-cyclic phosphate 5-phosphate + Methane + L-Methionine + 5'-Deoxyadenosine + Acceptor (R10204, EC 4.7.1.1). Catalysed by alpha-D-ribose 1-methylphosphonate 5-phosphate C-P lyase: GMB29_03795.
* alpha-D-Ribose 1,2-cyclic phosphate 5-phosphate => D-Ribose 2,5-bisphosphate. alpha-D-Ribose 1,2-cyclic phosphate 5-phosphate + H2O <=> D-Ribose 2,5-bisphosphate (R10972, EC 3.1.4.57). Catalysed by phosphoribosyl 1,2-cyclic phosphate 1,2-diphosphodiesterase: GMB29_03820.
* D-Ribose 2,5-bisphosphate => D-Ribose 5-phosphate. D-Ribose 2,5-bisphosphate + H2O <=> D-Ribose 5-phosphate + Orthophosphate (R10973, EC 3.1.4.57). Catalysed by phosphoribosyl 1,2-cyclic phosphate 1,2-diphosphodiesterase: GMB29_03820.
* 2-Aminoethylphosphonate => Phosphonoacetaldehyde. 2-Aminoethylphosphonate + Pyruvate <=> Phosphonoacetaldehyde + L-Alanine (R04152, EC 2.6.1.37). Catalysed by 2-aminoethylphosphonate-pyruvate transaminase: phnW (GMB29_26375).

Name of this pathway: Phosphonate and phosphinate metabolism - Metabacillus sediminilitoris
KEGG pathway msem00440
Class: Metabolism > Metabolism of other amino acids
